A KEGG organism pathway
Organism: Elizabethkingia miricola (Prokaryotes > Bacteria > Bacteroidota > Elizabethkingia)
Projected from a reference pathway through KEGG orthologs, so not all of it need apply to this organism.

[Reaction sequence 1]
1) alpha-D-Glucose => alpha-D-Glucose 6-phosphate. ATP + alpha-D-Glucose <=> ADP + alpha-D-Glucose 6-phosphate (R01786, EC 2.7.1.2). Catalysed by glucokinase: glk (VO54_03777); glucokinase: glkA (VO54_02934).
2) alpha-D-Glucose 6-phosphate <=> D-Fructose 6-phosphate (R13199, EC 5.3.1.9). Catalysed by glucose-6-phosphate isomerase: pgi (VO54_02807).
3) D-Fructose 6-phosphate => D-Fructose 1,6-bisphosphate. ATP + D-Fructose 6-phosphate <=> ADP + D-Fructose 1,6-bisphosphate (R00756, EC 2.7.1.11). Catalysed by 6-phosphofructokinase 1: pfkA (VO54_01948).
4) D-Fructose 1,6-bisphosphate <=> Glycerone phosphate + D-Glyceraldehyde 3-phosphate (R01068, EC 4.1.2.13). Catalysed by fructose-bisphosphate aldolase, class II: fbaA (VO54_02732).
5) Glycerone phosphate <=> D-Glyceraldehyde 3-phosphate. D-Glyceraldehyde 3-phosphate <=> Glycerone phosphate (R01015, EC 5.3.1.1). Catalysed by triosephosphate isomerase (TIM): tpiA (VO54_01349).
6) D-Glyceraldehyde 3-phosphate <=> 3-Phospho-D-glyceroyl phosphate. D-Glyceraldehyde 3-phosphate + Orthophosphate + NAD+ <=> 3-Phospho-D-glyceroyl phosphate + NADH + H+ (R01061, EC 1.2.1.12). Catalysed by glyceraldehyde 3-phosphate dehydrogenase (phosphorylating): gapA (VO54_01949).
7) 3-Phospho-D-glyceroyl phosphate <=> 3-Phospho-D-glycerate. ATP + 3-Phospho-D-glycerate <=> ADP + 3-Phospho-D-glyceroyl phosphate (R01512, EC 2.7.2.3). Catalysed by phosphoglycerate kinase: pgk (VO54_02612).
8) 3-Phospho-D-glycerate <=> 2-Phospho-D-glycerate. 2-Phospho-D-glycerate <=> 3-Phospho-D-glycerate (R01518, EC 5.4.2.12). Catalysed by 2,3-bisphosphoglycerate-independent phosphoglycerate mutase: gpmI_1 (VO54_00345).
9) 2-Phospho-D-glycerate <=> Phosphoenolpyruvate. 2-Phospho-D-glycerate <=> Phosphoenolpyruvate + H2O (R00658, EC 4.2.1.11). Catalysed by enolase 1/2/3: eno (VO54_03011).
10) Phosphoenolpyruvate => Pyruvate. ATP + Pyruvate <=> ADP + Phosphoenolpyruvate (R00200, EC 2.7.1.40). Catalysed by pyruvate kinase: pyk (VO54_02260).

[Reaction sequence 2]
1) Pyruvate + Thiamin diphosphate => 2-(alpha-Hydroxyethyl)thiamine diphosphate. Pyruvate + Thiamin diphosphate <=> 2-(alpha-Hydroxyethyl)thiamine diphosphate + CO2 (R00014, EC 1.2.4.1). Catalysed by pyruvate dehydrogenase E1 component subunit alpha: acoA_1 (VO54_00722); pyruvate dehydrogenase E1 component subunit beta: bfmBAB_1 (VO54_02128).
2) 2-(alpha-Hydroxyethyl)thiamine diphosphate + Enzyme N6-(lipoyl)lysine <=> [Dihydrolipoyllysine-residue acetyltransferase] S-acetyldihydrolipoyllysine + Thiamin diphosphate (R03270, EC 1.2.4.1). Catalysed by pyruvate dehydrogenase E1 component subunit alpha: acoA_1; pyruvate dehydrogenase E1 component subunit beta: bfmBAB_1.
3) [Dihydrolipoyllysine-residue acetyltransferase] S-acetyldihydrolipoyllysine <=> Acetyl-CoA + Enzyme N6-(dihydrolipoyl)lysine. Acetyl-CoA + Enzyme N6-(dihydrolipoyl)lysine <=> CoA + [Dihydrolipoyllysine-residue acetyltransferase] S-acetyldihydrolipoyllysine (R02569, EC 2.3.1.12). Catalysed by pyruvate dehydrogenase E2 component (dihydrolipoyllysine-residue acetyltransferase): pdhC_2 (VO54_00721).
Alternative to steps 1-3: Pyruvate => Acetyl-CoA. Pyruvate + CoA + NAD+ <=> Acetyl-CoA + CO2 + NADH + H+ (R00209, EC 1.2.1.104). Catalysed by pyruvate dehydrogenase E1 component subunit alpha: acoA_1; pyruvate dehydrogenase E1 component subunit beta: bfmBAB_1; dihydrolipoyl dehydrogenase: VO54_00177, lpd_1 (VO54_00321), lpd_2 (VO54_01751); pyruvate dehydrogenase E2 component (dihydrolipoyllysine-residue acetyltransferase): pdhC_2.
4) Enzyme N6-(dihydrolipoyl)lysine <=> Enzyme N6-(lipoyl)lysine. Enzyme N6-(dihydrolipoyl)lysine + NAD+ <=> Enzyme N6-(lipoyl)lysine + NADH + H+ (R07618, EC 1.8.1.4). Catalysed by dihydrolipoyl dehydrogenase: VO54_00177, lpd_1, lpd_2.

[Further reactions]
D-Fructose 1,6-bisphosphate => D-Fructose 6-phosphate. D-Fructose 1,6-bisphosphate + H2O <=> D-Fructose 6-phosphate + Orthophosphate (R00762, EC 3.1.3.11). Catalysed by fructose-1,6-bisphosphatase I: fbp (VO54_03507).
beta-D-Glucose => beta-D-Glucose 6-phosphate. ATP + beta-D-Glucose <=> ADP + beta-D-Glucose 6-phosphate (R01600, EC 2.7.1.2). Catalysed by glucokinase: glk; glucokinase: glkA.
alpha-D-Glucose 6-phosphate <=> beta-D-Glucose 6-phosphate (R02739, EC 5.3.1.9). Catalysed by glucose-6-phosphate isomerase: pgi.
alpha-D-Glucose 6-phosphate <=> beta-D-Fructose 6-phosphate (R02740, EC 5.3.1.9). Catalysed by glucose-6-phosphate isomerase: pgi.
Ethanol <=> Acetaldehyde. Ethanol + NADP+ <=> Acetaldehyde + NADPH + H+ (R00746, EC 1.1.1.2). Catalysed by alcohol dehydrogenase (NADP+): adhC2 (VO54_00996).
Ethanol <=> Acetaldehyde. Ethanol + NAD+ <=> Acetaldehyde + NADH + H+ (R00754, EC 1.1.1.1). Catalysed by alcohol dehydrogenase, propanol-preferring: VO54_03492.

This pathway is Glycolysis / Gluconeogenesis - Elizabethkingia miricola.
KEGG pathway elb00010
Class: Metabolism > Carbohydrate metabolism

[Modules complete in this genome]
Glycolysis, core module involving three-carbon compounds (M00002)
Gluconeogenesis, oxaloacetate => fructose-6P (M00003)
Glycolysis (Embden-Meyerhof pathway), glucose => pyruvate (M00001)
Pyruvate oxidation, pyruvate => acetyl-CoA (M00307)
